Glycolysis in Thermodesulfobium narugense DSM 14796

Class: Carbohydrate degradation. Proteins placed by automatic annotation (unreviewed entries).

Sub-pathway: D-glyceraldehyde 3-phosphate from glycerone phosphate
Step 1 of 1: triose-phosphate isomerase (EC 5.3.1.1). Genes: Thena_1629 (M1E9G5)
  D-glyceraldehyde 3-phosphate = dihydroxyacetone phosphate [RHEA:18585]

Sub-pathway: pyruvate from D-glyceraldehyde 3-phosphate
Step 2 of 5: phosphoglycerate kinase (EC 2.7.2.3). Genes: pgk (Thena_0428, M1E6K5), pgk (Thena_1628, M1E8M0)
  (2R)-3-phosphoglycerate + ATP = (2R)-3-phospho-glyceroyl phosphate + ADP [RHEA:14801]
Step 3 of 5: phosphoglycerate mutase (2,3-diphosphoglycerate-dependent) (EC 5.4.2.11); phosphoglycerate mutase (2,3-diphosphoglycerate-independent) (EC 5.4.2.12). Genes: gpmI (Thena_1630, M1E902)
  (2R)-2-phosphoglycerate = (2R)-3-phosphoglycerate [RHEA:15901]
Step 4 of 5: phosphopyruvate hydratase (EC 4.2.1.11). Genes: eno (Thena_1275, M1E586)
  (2R)-2-phosphoglycerate = phosphoenolpyruvate + H2O [RHEA:10164]
Step 5 of 5: pyruvate kinase (EC 2.7.1.40). Genes: Thena_1219 (M1E7Z1)
  pyruvate + ATP = phosphoenolpyruvate + ADP + H(+) [RHEA:18157]
